Phospholipid metabolism in Citrus x clementina

Class: Lipid metabolism. Proteins placed by automatic annotation (unreviewed entries).

Other members. Genes: CICLE_v10019439mg (V4TDM3)
